A KEGG organism pathway
Organism: Tenacibaculum todarodis (Prokaryotes > Bacteria > Bacteroidota > Tenacibaculum)
The steps and any description are KEGG's general ones. This genome's genes are matched to them by orthology.
Only part of this genome's gene assignments is listed here.

Reaction sequence 1 (genes listed for only part of it):
1. Acetyl-CoA => Pyruvate. Reaction R01196 or R10866.
2. Pyruvate => Phosphoenolpyruvate. Reaction R00199 or R00206.
3. Phosphoenolpyruvate => Oxaloacetate. Orthophosphate + Oxaloacetate <=> H2O + Phosphoenolpyruvate + CO2 (R00345, EC 4.1.1.31). Catalysed by phosphoenolpyruvate carboxylase: LPB136_11415.
  Alternative to steps 2-3: Pyruvate => Oxaloacetate. ATP + Pyruvate + HCO3- <=> ADP + Orthophosphate + Oxaloacetate (R00344, EC 6.4.1.1). Catalysed by pyruvate carboxylase: LPB136_07135.
4. Oxaloacetate => (S)-Malate. (S)-Malate + NAD+ <=> Oxaloacetate + NADH + H+ (R00342, EC 1.1.1.37). Catalysed by malate dehydrogenase: LPB136_07150.
5. (S)-Malate <=> Fumarate. (S)-Malate <=> Fumarate + H2O (R01082, EC 4.2.1.2). Catalysed by fumarate hydratase, class II: LPB136_01665.
6. Fumarate <=> Succinate. Quinone + Succinate <=> Hydroquinone + Fumarate (R02164, EC 1.3.5.1). Catalysed by succinate dehydrogenase flavoprotein subunit: sdhA (LPB136_11145); succinate dehydrogenase iron-sulfur subunit: LPB136_11140.
7. Succinate => Succinyl-CoA. ATP + Succinate + CoA <=> ADP + Orthophosphate + Succinyl-CoA (R00405, EC 6.2.1.5). Catalysed by succinyl-CoA synthetase alpha subunit: LPB136_03325; succinyl-CoA synthetase beta subunit: LPB136_02365.
8. Succinyl-CoA => 2-Oxoglutarate. Reaction R01197.
9. 2-Oxoglutarate => Isocitrate. Isocitrate + NADP+ <=> 2-Oxoglutarate + CO2 + NADPH + H+ (R00267, EC 1.1.1.42). Catalysed by isocitrate dehydrogenase: LPB136_05730.
10. Isocitrate => cis-Aconitate. Isocitrate <=> cis-Aconitate + H2O (R01900, EC 4.2.1.3). Catalysed by aconitate hydratase: LPB136_03215; aconitate hydratase 2 / 2-methylisocitrate dehydratase: LPB136_03210.
11. cis-Aconitate => Citrate. Citrate <=> cis-Aconitate + H2O (R01325, EC 4.2.1.3). Catalysed by aconitate hydratase: LPB136_03215; aconitate hydratase 2 / 2-methylisocitrate dehydratase: LPB136_03210.
12. Citrate => (3S)-Citryl-CoA. Reaction R01322.
13. (3S)-Citryl-CoA => Oxaloacetate + Acetyl-CoA. Reaction R00354.

Further reactions:
  Acetyl-CoA => Malonyl-CoA. ATP + Acetyl-CoA + HCO3- <=> ADP + Orthophosphate + Malonyl-CoA (R00742, EC 6.4.1.2). Catalysed by acetyl-CoA carboxylase, biotin carboxylase subunit: LPB136_12400; acetyl-CoA carboxylase carboxyl transferase subunit alpha: LPB136_01120; acetyl-CoA carboxylase carboxyl transferase subunit beta: LPB136_13015.
  (S)-Methylmalonyl-CoA => (R)-Methylmalonyl-CoA. (R)-Methylmalonyl-CoA <=> (S)-Methylmalonyl-CoA (R02765, EC 5.1.99.1). Catalysed by methylmalonyl-CoA/ethylmalonyl-CoA epimerase: LPB136_12525.
  (R)-Methylmalonyl-CoA <=> Succinyl-CoA (R00833, EC 5.4.99.2). Catalysed by methylmalonyl-CoA mutase: LPB136_01145, LPB136_01150.
  Acetoacetyl-CoA => Acetyl-CoA. 2 Acetyl-CoA <=> CoA + Acetoacetyl-CoA (R00238, EC 2.3.1.9). Catalysed by acetyl-CoA C-acetyltransferase: LPB136_01365.
  Formate + Tetrahydrofolate => 10-Formyltetrahydrofolate. Tetrahydrofolate + Formate + ATP <=> ADP + Orthophosphate + 10-Formyltetrahydrofolate (R00943, EC 6.3.4.3). Catalysed by formate--tetrahydrofolate ligase: LPB136_07155.
  10-Formyltetrahydrofolate => 5,10-Methenyltetrahydrofolate. 5,10-Methenyltetrahydrofolate + H2O <=> 10-Formyltetrahydrofolate + H+ (R01655, EC 3.5.4.9). Catalysed by methylenetetrahydrofolate dehydrogenase (NADP+) / methenyltetrahydrofolate cyclohydrolase: LPB136_02050.
  5,10-Methenyltetrahydrofolate => 5,10-Methylenetetrahydrofolate. 5,10-Methylenetetrahydrofolate + NADP+ <=> 5,10-Methenyltetrahydrofolate + NADPH (R01220, EC 1.5.1.5). Catalysed by methylenetetrahydrofolate dehydrogenase (NADP+) / methenyltetrahydrofolate cyclohydrolase: LPB136_02050.
  5,10-Methylenetetrahydrofolate => 5-Methyltetrahydrofolate. 5-Methyltetrahydrofolate + NAD+ <=> 5,10-Methylenetetrahydrofolate + NADH + H+ (R07168, EC 1.5.1.54). Catalysed by methylenetetrahydrofolate reductase (NADH): LPB136_13165.
  Acetate => Acetyl-CoA. ATP + Acetate + CoA <=> AMP + Diphosphate + Acetyl-CoA (R00235, EC 6.2.1.1). Catalysed by acetyl-CoA synthetase: LPB136_08870.

Name of this pathway: Carbon fixation pathways in prokaryotes - Tenacibaculum todarodis
KEGG pathway ten00720
Class: Metabolism > Energy metabolism

Carbon fixation is an important pathway for autotrophs living in various environments. Plants and cyanobacteria fix CO2 as organic compounds using solar energy mainly by the reductive pentose phosphate cycle (also called Calvin cycle, Calvin-Benson cycle, or Calvin-Benson-Bassham cycle). There are, at least, five additional carbon fixation pathways known to exist in autotrophic bacteria and archaea, which differ in reducing compounds, energy source, and oxygen sensitivity of enzymes. (i) The reductive citric acid cycle (Arnon-Buchanan cycle) is found in microaerophiles and anaerobes, such as green sulfur bacteria. In one complete turn of this cycle, four molecules of CO2 are fixed by the enzymes that are sensitive to oxygen, resulting in the production of one molecule of oxaloacetate, which is itself an intermediate of the cycle. (ii) The reductive acetyl-CoA pathway (Wood-Ljungdahl pathway) is found in strictly anaerobic bacteria and archaea (Proteobacteria, Planctomycetes, Spirochaetes, and Euryarchaeota), some of which are methane-forming. A bifunctional enzyme, carbon monoxide dehydrogenase/acetyl-CoA synthase, catalyzes the reactions from CO2 to CO and from CO2 to a methyl group, and then to generate acetyl-CoA. (iii) The 3-hydroxypropionate bicycle is found in some green non-sulphur bacteria of the family Chloroflexaceae. In one complete turn of this bicycle, three molecules of bicarbonate are converted into one molecule of pyruvate. In addition, this bicycle provides the secondary benefit of useful intermediates for biosynthesis: acetyl-CoA, glyoxylate, and succinyl-CoA. (iv) The hydroxypropionate-hydroxybutyrate cycle is found in aerobic Crenarchaeota, Acidianus, Metallosphaera, and Sulfolobales. Some of the intermediates and the carboxylation reactions are the same as in the 3-hydroxypropionate bicycle. One complete turn of this cycle generates two molecules of acetyl-CoA, one of which is reutilized in the the cycle and the other is removed for cell material biosynthesis. (v) The dicarboxylate-hydroxybutyrate cycle was named after its intermediates: succinate (a kind of dicarboxylate) and hydroxybutyrate. This cycle has been found only in Ignicoccus hospitals, a strictly anaerobic hyperthermophilic archaea. Recent genome study suggests that this cycle may exist in Desulfurococcales (to which Ignicoccus belongs) and Thermoproteales (a taxon close to the origin of archaea). The first half of the cycle, from acetyl-CoA to succinate-CoA, corresponds to the reductive citric acid cycle and the latter half of the cycle, from succinate-CoA to two molecules of acetyl-CoA, corresponds to the hydroxypropionate-hydroxybutyrate cycle.
